Path2Models BMID000000141553: beta-Alanine metabolism
Organism: Thioalkalivibrio sp. (strain K90mix)
3 reactions and 6 genes.
The model assigns no subsystems; reactions are grouped by the KEGG pathway of their KEGG reaction, so a group may be only a fragment of its pathway. Arrows are two-way because the pipeline did not curate directions.

- H(+) + 5'-S-methyl-5'-thioadenosine + spermine(4+) <-> spermidine(3+) + S-adenosylmethioninaminium in the intracellular. S-adenosylmethioninamine:spermidine 3-aminopropyltransferase (EC 2.5.1.16, 2.5.1.22), encoded by TK90_0201 or MetaCyc_GH8D_202_MONOMER.
- H(+) + diphosphate(3-) + AMP + (R)-pantothenate <-> beta-alanine zwitterion + ATP + (R)-pantoate in the intracellular. (R)-Pantoate:beta-alanine ligase (AMP-forming) (EC 6.3.2.1), encoded by TK90_2042 or MetaCyc_GH8D_2089_MONOMER.
- H(+) + L-aspartate(1-) <-> CO(2) + beta-alanine zwitterion in the intracellular. L-aspartate 1-carboxy-lyase (beta-alanine-forming) (EC 4.1.1.11, 4.1.1.15), encoded by TK90_2041 or MetaCyc_GH8D_2088_MONOMER.

Genes: TK90_0201, MetaCyc_GH8D_202_MONOMER, TK90_2042, MetaCyc_GH8D_2089_MONOMER, TK90_2041, MetaCyc_GH8D_2088_MONOMER